myo-inositol degradation I in Minicystis rosea
Subsystem of Minicystis-rosea (paromita98/RECONSTRUCTION-OF-GENOME-SCALE-METABOLIC-MODEL), a genome-scale metabolic model of Minicystis rosea. It holds 3 reactions and 1 gene.

1. 3-Oxopropanoate:NAD+ oxidoreductase (decarboxylating, CoA-acetylating), EC 1.2.1.18
   NAD + CoA + 3-Oxopropanoate => CO2 + NADH + Acetyl-CoA  (cytosol)
   Genes: NZ_CP016211_1_15299171_15297720

2. 3-Oxopropanoate:NADP+ oxidoreductase (decarboxylating, CoA-acetylating), EC 1.2.1.18
   NADP + CoA + 3-Oxopropanoate => CO2 + NADPH + Acetyl-CoA  (cytosol)
   Genes: NZ_CP016211_1_15299171_15297720

3. 3-oxopropanoate:NADP+ oxidoreductase (CoA-malonylating), EC 1.2.1.18
   NADP + CoA + 3-Oxopropanoate <=> H+ + NADPH + Malonyl-CoA  (cytosol)
   Genes: NZ_CP016211_1_15299171_15297720